Pathway: Benzoate degradation - Thermosipho ferrireducens
KEGG pathway tfe00362
Organism: Thermosipho ferrireducens (Prokaryotes > Bacteria > Thermotogota > Thermosipho)
Genes are placed on KEGG's reference pathway by orthology. The organism may not use every step.
Class: Metabolism > Xenobiotics biodegradation and metabolism

Reactions:
  Acetoacetyl-CoA => Acetyl-CoA. 2 Acetyl-CoA <=> CoA + Acetoacetyl-CoA (R00238, EC 2.3.1.9). Catalysed by acetyl-CoA C-acetyltransferase: JYK00_06765.
  Glutaconyl-1-CoA => Crotonoyl-CoA. Glutaconyl-1-CoA <=> Crotonoyl-CoA + CO2 (R03028, EC 1.3.8.6, 7.2.4.5). Catalysed by carboxybiotin decarboxylase: JYK00_09580; glutaconyl-CoA/methylmalonyl-CoA decarboxylase subunit gamma: JYK00_01055.
